Photobacterium_phosphoreum_S19_bc15__testmultiplegenomes.RAST.fbamodel (TheMEMOLab/SalmonMicrobialGenomeAtlas_SMGA): Vitamin B6 metabolism
Organism: Photobacterium phosphoreum
12 reactions and 10 genes.
The model file names no subsystems; reactions are grouped by the subsystem or pathway that their identifiers have in BiGG, VMH, KEGG or MetaCyc, so a group may be only a fragment of its pathway.

- 1-deoxy-D-xylulose5-phosphate + 3-Amino-2-oxopropyl phosphate → 2 H2O + Phosphate + H+ + Pyridoxine phosphate in the cytosol_0. pyridoxine 5'-phosphate synthase (EC 2.6.99.2), encoded by Photobacterium_phosphoreum_S19_bc15__testmultiplegenomes.RAST.CDS.833.
- O2 + Pyridoxine phosphate → Pyridoxal phosphate + H2O2 in the cytosol_0. Pyridoxine 5-phosphate:oxygen oxidoreductase (deaminating) (EC 1.4.3.5), encoded by Photobacterium_phosphoreum_S19_bc15__testmultiplegenomes.RAST.CDS.3512.
- H2O + Pyridoxal phosphate → Phosphate + Pyridoxal in the cytosol_0. pyridoxal-5'-phosphate phosphohydrolase (EC 3.1.3.74), encoded by Photobacterium_phosphoreum_S19_bc15__testmultiplegenomes.RAST.CDS.428.
- ATP + Pyridoxal → ADP + Pyridoxal phosphate + H+ in the cytosol_0. ATP:pyridoxal 5'-phosphotransferase (EC 2.7.1.35), encoded by Photobacterium_phosphoreum_S19_bc15__testmultiplegenomes.RAST.CDS.3308.
- H2O + NAD + D-Erythrose4-phosphate → NADH + 2 H+ + 4-Phosphoerythronate in the cytosol_0. D-erythrose 4-phosphate:NAD+ oxidoreductase (EC 1.2.1.72), encoded by Photobacterium_phosphoreum_S19_bc15__testmultiplegenomes.RAST.CDS.799.
- NAD + 4-Phosphoerythronate ⇌ NADH + H+ + 2-Oxo-3-hydroxy-4-phosphobutanoate in the cytosol_0. 4-phospho-D-erythronate:NAD+ 2-oxidoreductase (EC 1.1.1.290), encoded by Photobacterium_phosphoreum_S19_bc15__testmultiplegenomes.RAST.CDS.1151.
- 2-Oxoglutarate + 4-(Phosphonooxy)-threonine ⇌ L-Glutamate + 2-Oxo-3-hydroxy-4-phosphobutanoate in the cytosol_0. O-Phospho-4-hydroxy-L-threonine:2-oxoglutarate aminotransferase (EC 2.6.1.52), encoded by Photobacterium_phosphoreum_S19_bc15__testmultiplegenomes.RAST.CDS.2358.
- NAD + 4-(Phosphonooxy)-threonine ⇌ NADH + H+ + 2-Amino-3-oxo-4-phosphonooxybutyrate in the cytosol_0. NAD-dependent threonine 4-phosphate dehydrogenase (EC 1.1.1.262), encoded by Photobacterium_phosphoreum_S19_bc15__testmultiplegenomes.RAST.CDS.40 or Photobacterium_phosphoreum_S19_bc15__testmultiplegenomes.RAST.CDS.39.
- H2O + 4-(Phosphonooxy)-threonine → Phosphate + 4-Hydroxy-L-threonine in the cytosol_0. O-Phospho-4-hydroxy-L-threonine phospho-lyase (adding water) (EC 4.2.3.1), encoded by Photobacterium_phosphoreum_S19_bc15__testmultiplegenomes.RAST.CDS.2955.
- ATP + Pyridoxol → ADP + H+ + Pyridoxine phosphate in the cytosol_0. ATP pyridoxine 5 phosphotransferase (EC 2.7.1.-, 2.7.1.35), encoded by Photobacterium_phosphoreum_S19_bc15__testmultiplegenomes.RAST.CDS.3308.
- ATP + PM → ADP + H+ + Pyridoxamine phosphate in the cytosol_0. ATP:pyridoxal 5'-phosphotransferase (EC 2.7.1.35), encoded by Photobacterium_phosphoreum_S19_bc15__testmultiplegenomes.RAST.CDS.3308.
- H2O + O2 + Pyridoxamine phosphate → NH3 + Pyridoxal phosphate + H2O2 in the cytosol_0. Pyridoxamine-5'-phosphate:oxygen oxidoreductase (deaminating) (EC 1.4.3.5), encoded by Photobacterium_phosphoreum_S19_bc15__testmultiplegenomes.RAST.CDS.3512.

Genes: Photobacterium_phosphoreum_S19_bc15__testmultiplegenomes.RAST.CDS.833, Photobacterium_phosphoreum_S19_bc15__testmultiplegenomes.RAST.CDS.799, Photobacterium_phosphoreum_S19_bc15__testmultiplegenomes.RAST.CDS.3512, Photobacterium_phosphoreum_S19_bc15__testmultiplegenomes.RAST.CDS.40, Photobacterium_phosphoreum_S19_bc15__testmultiplegenomes.RAST.CDS.39, Photobacterium_phosphoreum_S19_bc15__testmultiplegenomes.RAST.CDS.428, Photobacterium_phosphoreum_S19_bc15__testmultiplegenomes.RAST.CDS.1151, Photobacterium_phosphoreum_S19_bc15__testmultiplegenomes.RAST.CDS.3308, Photobacterium_phosphoreum_S19_bc15__testmultiplegenomes.RAST.CDS.2955, Photobacterium_phosphoreum_S19_bc15__testmultiplegenomes.RAST.CDS.2358